DNA > synthesis/chromatin structure > histone > core
Eucalyptus grandis, MapMan bin assignment (MapMan 3, Phytozome 201)

Identifier: 28.1.3.2
Parent bin: DNA > synthesis/chromatin structure > histone
Child terms with annotated genes: DNA > synthesis/chromatin structure > histone > core > H3 (7)

DNA > synthesis/chromatin structure > histone > core > H3 (7):
EUGRSUZ_D00586, LOC104418318, LOC104422497, LOC104433822, LOC104440713, LOC104448814, XM_030638461.1
